Central Metabolism in Deinococcus deserti VCD115
Subsystem of EMBL GEMs Deinococcus deserti VCD115, a genome-scale metabolic model of Deinococcus deserti VCD115. It holds 4 reactions and 8 genes.
The model file names no subsystems; reactions are grouped by the subsystem or pathway that their identifiers have in BiGG, VMH, KEGG or MetaCyc, so a group may be only a fragment of its pathway.

- FAD + Glycerol 3-phosphate -> Dihydroxyacetone phosphate + FADH2 in the cytosol. Glycerol-3-phosphate dehydrogenase (FAD) (EC 1.1.99.5), encoded by WP_012695149.1.
- Butanoyl-CoA <-> Isobutyryl-CoA in the cytosol. Isobutyryl-CoA mutase (EC 5.4.99.13), encoded by WP_012693163.1 and WP_012693653.1.
- Myo-Inositol + NAD+ -> H+ + NADH + 2-Inosose in the cytosol. Inositol 2-dehydrogenase (EC 1.1.1.18), encoded by WP_012694664.1 or WP_012695016.1.
- Acetoacetate + Succinyl-CoA -> Acetoacetyl-CoA + Succinate in the cytosol. 3-oxoacid CoA-transferase (Succinyl-CoA: acetoacetate) (EC 2.8.3.5), encoded by WP_012693803.1 or (WP_012693561.1 and WP_012694695.1).